MapMan bin: Protein homeostasis > protein quality control > plastidial Hsp70 chaperone system
Species: Olea europaea
Database: MapMan bin assignment (PLAZA 5.0)
Identifier: 19.1.4
Parent bin: Protein homeostasis > protein quality control
Child terms with annotated genes: Protein homeostasis > protein quality control > plastidial Hsp70 chaperone system > chaperone (cpHsc70) (3); Protein homeostasis > protein quality control > plastidial Hsp70 chaperone system > co-chaperone (Hsp40) (4); Protein homeostasis > protein quality control > plastidial Hsp70 chaperone system > nucleotide exchange factor (CGE) (4)

Protein homeostasis > protein quality control > plastidial Hsp70 chaperone system > chaperone (cpHsc70) (3):
Oeu023399.1 Oeu045915.1 Oeu010209.2

Protein homeostasis > protein quality control > plastidial Hsp70 chaperone system > co-chaperone (Hsp40) (4):
- Oeu000250.1
- Oeu011164.1
- Oeu018808.1
- Oeu019234.1

Protein homeostasis > protein quality control > plastidial Hsp70 chaperone system > nucleotide exchange factor (CGE) (4):
- Oeu001998.1
- Oeu020254.1
- Oeu042065.1
- Oeu060733.1
